Vesicle trafficking > target membrane tethering > TRAPP (Trafficking-Protein-Particle) complexes > TRAPP-I/II/III complex-shared components
Arabidopsis thaliana, MapMan bin assignment (Mercator4 X4, Ensembl Plants 39)

Identifier: 22.7.7.1
Parent bin: Vesicle trafficking > target membrane tethering > TRAPP (Trafficking-Protein-Particle) complexes
Child terms with annotated genes: Vesicle trafficking > target membrane tethering > TRAPP (Trafficking-Protein-Particle) complexes > TRAPP-I/II/III complex-shared components > BET5 component (1); Vesicle trafficking > target membrane tethering > TRAPP (Trafficking-Protein-Particle) complexes > TRAPP-I/II/III complex-shared components > BET3 component (1); Vesicle trafficking > target membrane tethering > TRAPP (Trafficking-Protein-Particle) complexes > TRAPP-I/II/III complex-shared components > TRAPP-C11 component (1); Vesicle trafficking > target membrane tethering > TRAPP (Trafficking-Protein-Particle) complexes > TRAPP-I/II/III complex-shared components > TRAPP-C12 component (1)

Vesicle trafficking > target membrane tethering > TRAPP (Trafficking-Protein-Particle) complexes > TRAPP-I/II/III complex-shared components > BET5 component (1):
- AT1G51160 (SNARE-like superfamily protein)

Vesicle trafficking > target membrane tethering > TRAPP (Trafficking-Protein-Particle) complexes > TRAPP-I/II/III complex-shared components > BET3 component (1):
AT5G54750

Vesicle trafficking > target membrane tethering > TRAPP (Trafficking-Protein-Particle) complexes > TRAPP-I/II/III complex-shared components > TRAPP-C11 component (1):
- AT5G65950 (trafficking protein particle complex subunit-like protein)

Vesicle trafficking > target membrane tethering > TRAPP (Trafficking-Protein-Particle) complexes > TRAPP-I/II/III complex-shared components > TRAPP-C12 component (1):
- AT4G39820 (Tetratricopeptide repeat (TPR)-like superfamily protein)
